D-Amino acid metabolism - Pontibacter korlensis
KEGG pathway pko00470
Organism: Pontibacter korlensis (Prokaryotes > Bacteria > Bacteroidota > Pontibacter)
Genes are placed on KEGG's reference pathway by orthology. The organism may not use every step.
Class: Metabolism > Metabolism of other amino acids

Reactions:
  L-Alanine <=> D-Alanine (R00401, EC 5.1.1.1). Catalysed by alanine racemase: PKOR_18920; Alr-MurF fusion protein: PKOR_04630.
  D-Glutamate => UDP-N-acetylmuramoyl-L-alanyl-D-glutamate. ATP + UDP-N-acetylmuramoyl-L-alanine + D-Glutamate <=> ADP + Orthophosphate + UDP-N-acetylmuramoyl-L-alanyl-D-glutamate (R02783, EC 6.3.2.9). Catalysed by UDP-N-acetylmuramoylalanine--D-glutamate ligase: PKOR_22065.
  N-Acetyl-D-glutamate <=> N-Acetyl-L-glutamate (R13097, EC 5.1.1.25). Catalysed by L-Ala-D/L-Glu epimerase / N-acetyl-D-glutamate racemase: PKOR_10755, PKOR_20985.
  L-Glutamate <=> D-Glutamate (R00260, EC 5.1.1.3). Catalysed by glutamate racemase: PKOR_11415.
  L-Ornithine <=> D-Ornithine (R00672, EC 5.1.1.12). Catalysed by ornithine racemase: PKOR_17770.
  LL-2,6-Diaminoheptanedioate <=> meso-2,6-Diaminoheptanedioate (R02735, EC 5.1.1.7). Catalysed by diaminopimelate epimerase: PKOR_08670.
  meso-2,6-Diaminoheptanedioate => L-Lysine. meso-2,6-Diaminoheptanedioate <=> L-Lysine + CO2 (R00451, EC 4.1.1.20). Catalysed by diaminopimelate decarboxylase: PKOR_12735.
